Path2Models BMID000000142228: beta-Alanine metabolism
Organism: Gordonia sp. KTR9
8 reactions and 22 genes.
The model assigns no subsystems; reactions are grouped by the KEGG pathway of their KEGG reaction, so a group may be only a fragment of its pathway. Arrows are two-way because the pipeline did not curate directions.

reaction | equation | compartment | EC | gene rule | PMID
MNXR4895_i: S-adenosylmethioninamine:spermidine 3-aminopropyltransferase | H(+) + 5'-S-methyl-5'-thioadenosine + spermine(4+) ⇌ spermidine(3+) + S-adenosylmethioninaminium | intracellular | 2.5.1.16, 2.5.1.22 | KTR9_0598 | -
MNXR4458_i: 3-Hydroxypropionyl-CoA hydro-lyase | H2O + acryloyl-CoA(4-) ⇌ 3-hydroxypropanoyl-CoA(4-) | intracellular | 4.2.1.116, 4.2.1.17 | KTR9_0175 or KTR9_0809 or KTR9_0830 or KTR9_1186 or KTR9_1444 or KTR9_1448 or KTR9_2355 or KTR9_2617 or KTR9_2789 or KTR9_3312 or KTR9_3893 or KTR9_3913 or KTR9_4097 or KTR9_4098 or KTR9_4352 or KTR9_4411 | -
MNXR4088_i: (R)-Pantoate:beta-alanine ligase (AMP-forming) | H(+) + diphosphate(3-) + AMP + (R)-pantothenate ⇌ beta-alanine zwitterion + ATP + (R)-pantoate | intracellular | 6.3.2.1 | KTR9_3935 | -
MNXR32735_i: beta-alanine:2-oxoglutarate aminotransferase | 3-oxopropanoate + L-glutamate ⇌ beta-alanine zwitterion + 2-oxoglutarate | intracellular | 2.6.1.19, 2.6.1.55 | KTR9_4005 | -
MNXR855_i: L-aspartate 1-carboxy-lyase (beta-alanine-forming) | H(+) + L-aspartate(1-) ⇌ CO(2) + beta-alanine zwitterion | intracellular | 4.1.1.11, 4.1.1.15 | KTR9_0340 or KTR9_3934 | -
MNXR738_i: L-Alanine:3-oxopropanoate aminotransferase | 3-oxopropanoate + L-alanine zwitterion ⇌ beta-alanine zwitterion + pyruvate | intracellular | 2.6.1.18 | KTR9_4005 | -
MNXR3607_i: 3-Oxopropanoate:NAD+ oxidoreductase (decarboxylating, CoA-acetylating) | CoA + 3-oxopropanoate + NAD(+) ⇌ NADH(2-) + CO(2) + acetyl-CoA(4-) | intracellular | 1.2.1.-, 1.2.1.18, 1.2.1.27 | KTR9_3837 | -
MNXR5704_i: 3-Oxopropanoate:NADP+ oxidoreductase (decarboxylating, CoA-acetylating) | CO(2) + acetyl-CoA(4-) + NADPH ⇌ CoA + 3-oxopropanoate + NADP(+) | intracellular | 1.2.1.-, 1.2.1.18 | KTR9_3837 | -

Genes: KTR9_0598, KTR9_0175, KTR9_0809, KTR9_0830, KTR9_1186, KTR9_1444, KTR9_1448, KTR9_2355, KTR9_2617, KTR9_2789, KTR9_3312, KTR9_3893, KTR9_3913, KTR9_4097, KTR9_4098, KTR9_4352, KTR9_4411, KTR9_3837, KTR9_4005, KTR9_3935, KTR9_0340, KTR9_3934